Cell cycle organisation > germline development > male germ cell division > regulatory factor (DAZ)
Allium sativum, MapMan bin assignment (PLAZA 5.0)

Identifier: 13.7.1.2
Parent bin: Cell cycle organisation > germline development > male germ cell division

Genes assigned to this bin (1):
- Asa3G05012
